L-isoleucine biosynthesis in Candidatus Defluviicoccus seviourii

Class: Amino-acid biosynthesis. Proteins placed by automatic annotation (unreviewed entries).

Sub-pathway: 2-oxobutanoate from pyruvate
Step 1 of 3: (R)-citramalate synthase (EC 2.3.3.21). Genes: cimA (DF3PA_170015, A0A564WEI4)
  pyruvate + acetyl-CoA + H2O = (3R)-citramalate + CoA + H(+) [RHEA:19045]

Sub-pathway: L-isoleucine from 2-oxobutanoate
Step 1 of 4: acetolactate synthase (EC 2.2.1.6). Genes: ilvH (DF3PA_200062, A0A564WD08), ilvI (DF3PA_200063, A0A564WDJ9)
  2 pyruvate + H(+) = (2S)-2-acetolactate + CO2 [RHEA:25249]
Step 2 of 4: ketol-acid reductoisomerase (NADP(+)) (EC 1.1.1.86); ketol-acid reductoisomerase [NAD(P)(+)] (EC 1.1.1.383). Genes: ilvC (DF3PA_200061, A0A564WE01)
  (2R)-2,3-dihydroxy-3-methylbutanoate + NADP(+) = (2S)-2-acetolactate + NADPH + H(+) [RHEA:22068]
  (2R,3R)-2,3-dihydroxy-3-methylpentanoate + NADP(+) = (S)-2-ethyl-2-hydroxy-3-oxobutanoate + NADPH + H(+) [RHEA:13493]
Step 3 of 4: dihydroxy-acid dehydratase (EC 4.2.1.9). Genes: ilvD (DF3PA_40057, A0A564WFW0)
  (2R,3R)-2,3-dihydroxy-3-methylpentanoate = (S)-3-methyl-2-oxopentanoate + H2O [RHEA:27694]
  (2R)-2,3-dihydroxy-3-methylbutanoate = 3-methyl-2-oxobutanoate + H2O [RHEA:24809]
Step 4 of 4: branched-chain-amino-acid transaminase (EC 2.6.1.42). Genes: ilvE (DF3PA_110118, A0A564WD09)
  L-leucine + 2-oxoglutarate = 4-methyl-2-oxopentanoate + L-glutamate [RHEA:18321]
  L-valine + 2-oxoglutarate = 3-methyl-2-oxobutanoate + L-glutamate [RHEA:24813]
  L-isoleucine + 2-oxoglutarate = (S)-3-methyl-2-oxopentanoate + L-glutamate [RHEA:24801]
